Pathway: Phenylalanine, tyrosine and tryptophan biosynthesis - Abrus precatorius (Indian licorice)
KEGG pathway aprc00400
Organism: Abrus precatorius (Indian licorice) (Eukaryotes > Plants > Eudicots > Pea family)
The steps and any description are KEGG's general ones. This genome's genes are matched to them by orthology.
Class: Metabolism > Amino acid metabolism

Shikimate pathway, phosphoenolpyruvate + erythrose-4P => chorismate (module M00022, complete in this genome):
1) Phosphoenolpyruvate + D-Erythrose 4-phosphate => 2-Dehydro-3-deoxy-D-arabino-heptonate 7-phosphate. Phosphoenolpyruvate + D-Erythrose 4-phosphate + H2O <=> 2-Dehydro-3-deoxy-D-arabino-heptonate 7-phosphate + Orthophosphate (R01826, EC 2.5.1.54). Catalysed by 3-deoxy-7-phosphoheptulonate synthase: 113847307, 113862839, 113871348.
2) 2-Dehydro-3-deoxy-D-arabino-heptonate 7-phosphate => 3-Dehydroquinate. 2-Dehydro-3-deoxy-D-arabino-heptonate 7-phosphate <=> 3-Dehydroquinate + Orthophosphate (R03083, EC 4.2.3.4). Catalysed by 3-dehydroquinate synthase: 113869577.
3) 3-Dehydroquinate <=> 3-Dehydroshikimate. 3-Dehydroquinate <=> 3-Dehydroshikimate + H2O (R03084, EC 4.2.1.10). Catalysed by 3-dehydroquinate dehydratase / shikimate dehydrogenase: 113860214, 113863575, 113863744, 113873600, 113873846.
4) 3-Dehydroshikimate <=> Shikimate. Shikimate + NADP+ <=> 3-Dehydroshikimate + NADPH + H+ (R02413, EC 1.1.1.25). Catalysed by 3-dehydroquinate dehydratase / shikimate dehydrogenase: 113860214, 113863575, 113863744, 113873600, 113873846.
5) Shikimate => Shikimate 3-phosphate. ATP + Shikimate <=> ADP + Shikimate 3-phosphate (R02412, EC 2.7.1.71). Catalysed by shikimate kinase: 113865159, 113873768, 113873769.
6) Shikimate 3-phosphate <=> 5-O-(1-Carboxyvinyl)-3-phosphoshikimate. Phosphoenolpyruvate + Shikimate 3-phosphate <=> Orthophosphate + 5-O-(1-Carboxyvinyl)-3-phosphoshikimate (R03460, EC 2.5.1.19). Catalysed by 3-phosphoshikimate 1-carboxyvinyltransferase: 113849353.
7) 5-O-(1-Carboxyvinyl)-3-phosphoshikimate => Chorismate. 5-O-(1-Carboxyvinyl)-3-phosphoshikimate <=> Chorismate + Orthophosphate (R01714, EC 4.2.3.5). Catalysed by chorismate synthase: 113871059.

Tryptophan biosynthesis, chorismate => tryptophan (module M00023, complete in this genome):
1) Chorismate => Anthranilate. Chorismate + Ammonia <=> Anthranilate + Pyruvate + H2O (R00985, EC 4.1.3.27). Catalysed by anthranilate synthase component I: 113850243, 113871168; anthranilate synthase component II: 113868808. Alternatively: Chorismate + L-Glutamine <=> Anthranilate + Pyruvate + L-Glutamate (R00986, EC 4.1.3.27). Catalysed by anthranilate synthase component I: 113850243, 113871168; anthranilate synthase component II: 113868808.
2) Anthranilate <=> N-(5-Phospho-D-ribosyl)anthranilate. N-(5-Phospho-D-ribosyl)anthranilate + Diphosphate <=> Anthranilate + 5-Phospho-alpha-D-ribose 1-diphosphate (R01073, EC 2.4.2.18). Catalysed by anthranilate phosphoribosyltransferase: 113849240.
3) N-(5-Phospho-D-ribosyl)anthranilate <=> 1-(2-Carboxyphenylamino)-1-deoxy-D-ribulose 5-phosphate (R03509, EC 5.3.1.24). Catalysed by phosphoribosylanthranilate isomerase: 113850344.
4) 1-(2-Carboxyphenylamino)-1-deoxy-D-ribulose 5-phosphate <=> Indoleglycerol phosphate. 1-(2-Carboxyphenylamino)-1-deoxy-D-ribulose 5-phosphate <=> Indoleglycerol phosphate + CO2 + H2O (R03508, EC 4.1.1.48). Catalysed by indole-3-glycerol phosphate synthase: 113846939.
5) Indoleglycerol phosphate <=> L-Tryptophan. L-Serine + Indoleglycerol phosphate <=> L-Tryptophan + D-Glyceraldehyde 3-phosphate + H2O (R02722, EC 4.2.1.20). Catalysed by tryptophan synthase alpha chain: 113861546; tryptophan synthase beta chain: 113853996, 113854324, 113869497; tryptophan synthase beta chain: 113867727.

Phenylalanine biosynthesis, chorismate => arogenate => phenylalanine (module M00910, complete in this genome):
1) Chorismate <=> Prephenate (R01715, EC 5.4.99.5). Catalysed by chorismate mutase: 113847711, 113863668, 113866228, 113867347, 113869976.
2) Prephenate => L-Arogenate. Oxaloacetate + L-Arogenate <=> L-Aspartate + Prephenate (R01731, EC 2.6.1.78). Catalysed by bifunctional aspartate aminotransferase and glutamate/aspartate-prephenate aminotransferase: 113851376, 113872548. Alternatively: L-Arogenate + 2-Oxoglutarate <=> Prephenate + L-Glutamate (R07276, EC 2.6.1.79). Catalysed by bifunctional aspartate aminotransferase and glutamate/aspartate-prephenate aminotransferase: 113851376, 113872548.
3) L-Arogenate => L-Phenylalanine. L-Arogenate <=> L-Phenylalanine + H2O + CO2 (R00691, EC 4.2.1.51, 4.2.1.91). Catalysed by arogenate/prephenate dehydratase: 113846902, 113852167, 113854629, 113854680, 113857696, 113858471.

Phenylalanine biosynthesis, chorismate => phenylpyruvate => phenylalanine (module M00024, partly present):
1) Chorismate <=> Prephenate. Reaction R01715 (113847711, 113863668, 113866228, 113867347, 113869976), as in step 1 of module M00910.
2) Prephenate => Phenylpyruvate. Prephenate <=> Phenylpyruvate + H2O + CO2 (R01373, EC 4.2.1.51, 4.2.1.91). Catalysed by arogenate/prephenate dehydratase: 113846902, 113852167, 113854629, 113854680, 113857696, 113858471.
3) Phenylpyruvate <=> L-Phenylalanine. L-Phenylalanine + 2-Oxoglutarate <=> Phenylpyruvate + L-Glutamate (R00694, EC 2.6.1.1, 2.6.1.5, 2.6.1.9). Catalysed by aspartate aminotransferase, chloroplastic: 113845856; tyrosine aminotransferase: 113865993; histidinol-phosphate aminotransferase: 113858407; aspartate aminotransferase, cytoplasmic: 113864525; aspartate aminotransferase, mitochondrial: 113850968, 113857951; bifunctional aspartate aminotransferase and glutamate/aspartate-prephenate aminotransferase: 113851376, 113872548.

Further reactions:
  3-(4-Hydroxyphenyl)pyruvate <=> L-Tyrosine. L-Tyrosine + 2-Oxoglutarate <=> 3-(4-Hydroxyphenyl)pyruvate + L-Glutamate (R00734, EC 2.6.1.1, 2.6.1.5, 2.6.1.9). Catalysed by aspartate aminotransferase, chloroplastic: 113845856; tyrosine aminotransferase: 113865993; histidinol-phosphate aminotransferase: 113858407; aspartate aminotransferase, cytoplasmic: 113864525; aspartate aminotransferase, mitochondrial: 113850968, 113857951; bifunctional aspartate aminotransferase and glutamate/aspartate-prephenate aminotransferase: 113851376, 113872548.
  L-Arogenate => L-Tyrosine. L-Arogenate + NADP+ <=> L-Tyrosine + CO2 + NADPH + H+ (R00733, EC 1.3.1.78). Catalysed by arogenate dehydrogenase (NADP+), plant: 113846444, 113847869, 113850503.
  Indoleglycerol phosphate <=> Indole. Indoleglycerol phosphate <=> Indole + D-Glyceraldehyde 3-phosphate (R02340, EC 4.2.1.20). Catalysed by tryptophan synthase alpha chain: 113861546; tryptophan synthase beta chain: 113853996, 113854324, 113869497; tryptophan synthase beta chain: 113867727.
  Indole => L-Tryptophan. L-Serine + Indole <=> L-Tryptophan + H2O (R00674, EC 4.2.1.20). Catalysed by tryptophan synthase alpha chain: 113861546; tryptophan synthase beta chain: 113853996, 113854324, 113869497; tryptophan synthase beta chain: 113867727.

Modules complete in this genome:
  Shikimate pathway, phosphoenolpyruvate + erythrose-4P => chorismate (M00022)
  Tryptophan biosynthesis, chorismate => tryptophan (M00023)
  Tyrosine biosynthesis, chorismate => arogenate => tyrosine (M00040)
  Phenylalanine biosynthesis, chorismate => arogenate => phenylalanine (M00910)
